KBase model GCF_000172995.2: Carotenoid biosynthesis
Organism: Halogeometricum borinquense DSM 11551
3 reactions and 1 gene.
The model file names no subsystems; reactions are grouped by the subsystem or pathway that their identifiers have in BiGG, VMH, KEGG or MetaCyc, so a group may be only a fragment of its pathway.

1. Geranylgeranyl-diphosphate:geranylgeranyl-diphosphate geranylgeranyltransferase, EC 2.5.1.32, 2.5.1.99
   2 Geranylgeranyl diphosphate => PPi + H+ + Prephytoene diphosphate  (cytosol)
   Genes: HBOR_RS05155

2. prephytoene diphosphate:geranylgeranyl-diphosphate geranylgeranyltransferase, EC 2.5.1.32
   Prephytoene diphosphate => PPi + H+ + 15-cis-Phytoene  (cytosol)
   Genes: HBOR_RS05155

3. prephytoene diphosphate:geranylgeranyl-diphosphate geranylgeranyltransferase, EC 2.5.1.32
   Prephytoene diphosphate => PPi + H+ + Phytoene  (cytosol)
   Genes: HBOR_RS05155